Protoporphyrin-IX biosynthesis in Pseudohoeflea suaedae

Class: Porphyrin-containing compound metabolism. Proteins placed by automatic annotation (unreviewed entries).

Sub-pathway: 5-aminolevulinate from glycine
Step 1 of 1: 5-aminolevulinate synthase (EC 2.3.1.37). Genes: hemA (E2A64_17745, A0A4R5PI54)
  succinyl-CoA + glycine + H(+) = 5-aminolevulinate + CO2 + CoA [RHEA:12921]

Sub-pathway: coproporphyrinogen-III from 5-aminolevulinate
Step 1 of 4: porphobilinogen synthase (EC 4.2.1.24). Genes: hemB (E2A64_07630, A0A4R5PQI7)
  2 5-aminolevulinate = porphobilinogen + 2 H2O + H(+) [RHEA:24064]
Step 2 of 4: hydroxymethylbilane synthase (EC 2.5.1.61). Genes: hemC (E2A64_00980, A0A4R5PLJ5)
  4 porphobilinogen + H2O = hydroxymethylbilane + 4 NH4(+) [RHEA:13185]
Step 3 of 4: uroporphyrinogen-III synthase (EC 4.2.1.75). Genes: E2A64_00975 (A0A4R5PLP0)
  hydroxymethylbilane = uroporphyrinogen III + H2O [RHEA:18965]
Step 4 of 4: uroporphyrinogen decarboxylase (EC 4.1.1.37). Genes: hemE (E2A64_01340, A0A4R5PLK4)
  uroporphyrinogen III + 4 H(+) = coproporphyrinogen III + 4 CO2 [RHEA:19865]

Sub-pathway: protoporphyrinogen-IX from coproporphyrinogen-III (AdoMet route)
Step 1 of 1: coproporphyrinogen dehydrogenase (EC 1.3.98.3). Genes: hemN (E2A64_10860, A0A4R5PJH8)
  coproporphyrinogen III + 2 S-adenosyl-L-methionine = protoporphyrinogen IX + 2 5'-deoxyadenosine + 2 L-methionine + 2 CO2 [RHEA:15425]

Sub-pathway: protoporphyrinogen-IX from coproporphyrinogen-III (O2 route)
Step 1 of 1: coproporphyrinogen oxidase (EC 1.3.3.3). Genes: hemF (E2A64_17110, A0A4R5PHJ4)
  coproporphyrinogen III + O2 + 2 H(+) = protoporphyrinogen IX + 2 CO2 + 2 H2O [RHEA:18257]

Sub-pathway: protoporphyrin-IX from protoporphyrinogen-IX
Step 1 of 1. Genes: hemJ (E2A64_01335, A0A4R5PQY2)
  protoporphyrinogen IX + 3 A = protoporphyrin IX + 3 AH2 [RHEA:62000]
